Ergothioneine biosynthesis in Saccharomonospora glauca K62

Class: Amino-acid biosynthesis. Proteins placed by automatic annotation (unreviewed entries).

Member: glutamate--cysteine ligase (EC 6.3.2.2). Genes: egtA (SacglDRAFT_02512, I1D380)
  L-cysteine + L-glutamate + ATP = gamma-L-glutamyl-L-cysteine + ADP + phosphate + H(+) [RHEA:13285]
Member: L-histidine N(alpha)-methyltransferase (EC 2.1.1.44). Genes: egtD (SacglDRAFT_02509, I1D377)
  L-histidine + 3 S-adenosyl-L-methionine = hercynine + 3 S-adenosyl-L-homocysteine + 3 H(+) [RHEA:38471]
Member: gamma-glutamyl hercynylcysteine S-oxide synthase (EC 1.14.99.50). Genes: egtB (SacglDRAFT_02511, I1D379)
  gamma-L-glutamyl-L-cysteine + hercynine + O2 = gamma-L-glutamyl-hercynylcysteine S-oxide + H2O [RHEA:42672]
Member: gamma-glutamyl hercynylcysteine S-oxide hydrolase (EC 3.5.1.118). Genes: egtC (SacglDRAFT_02510, I1D378)
  gamma-L-glutamyl-hercynylcysteine S-oxide + H2O = S-(hercyn-2-yl)-L-cysteine S-oxide + L-glutamate [RHEA:42684]
